Pantoea sp. FN060301

Carbohydrate-active enzymes of this genome, by CAZy family (locus or protein name [GenBank protein]).
Taxonomy ID: 3420380
Lineage: cellular organisms; Bacteria; Pseudomonadati; Pseudomonadota; Gammaproteobacteria; Enterobacterales; Erwiniaceae; Pantoea; unclassified Pantoea
Glycoside Hydrolases (GH) in 47 proteins; GlycosylTransferases (GT) in 40 proteins; Polysaccharide Lyases (PL) in 1 proteins; Carbohydrate Esterases (CE) in 3 proteins; Carbohydrate-Binding Modules (CBM) in 10 proteins

GH1
  ACQK5W_11935 [XTR17138.1]
  ACQK5W_07310 [XTR19784.1]
  ACQK5W_15125 [XTR17712.1]
  ACQK5W_03805 [XTR19149.1]
  ACQK5W_03165 [XTR19030.1]
  ACQK5W_08015 [XTR19914.1]
GH1+GT4
  ACQK5W_09245 [XTR20138.1]
GH2
  ACQK5W_16975 [XTR18045.1]
GH3
  ACQK5W_06355 (BglX) [XTR19612.1]
  ACQK5W_07605 (NagZ) [XTR19836.1]
GH8
  ACQK5W_00720 [XTR20415.1]
GH13
  ACQK5W_17260 (TreC) [XTR18095.1]
  ACQK5W_09295 (TreY) [XTR20148.1]
  ACQK5W_01320 [XTR18698.1]
GH15
  ACQK5W_06320 [XTR19605.1]
  ACQK5W_09230 [XTR20317.1]
GH20
  ACQK5W_17255 [XTR18094.1]
GH23
  ACQK5W_16095 (MltC) [XTR17886.1]
  ACQK5W_03280 (SltY) [XTR19050.1]
  ACQK5W_07915 (EmtA) [XTR19894.1]
  ACQK5W_13990 (MltF) [XTR17518.1]
GH23+CBM50+CBM50
  ACQK5W_15280 (MltD) [XTR17737.1]
GH24
  ACQK5W_04170 [XTR19214.1]
  ACQK5W_11530 [XTR17068.1]
GH28
  ACQK5W_01345 [XTR18703.1]
GH32
  ACQK5W_09860 [XTR16762.1]
GH37
  ACQK5W_02225 (TreF) [XTR20242.1]
  ACQK5W_07940 (TreA) [XTR19899.1]
GH42
  ACQK5W_07980 [XTR19907.1]
GH43
  ACQK5W_03730 [XTR20258.1]
GH53
  ACQK5W_07975 [XTR19906.1]
GH73
  ACQK5W_07485 (FlgJ) [XTR20297.1]
GH77
  ACQK5W_00370 (MalQ) [XTR18527.1]
  ACQK5W_01295 (MalQ) [XTR18693.1]
GH88
  ACQK5W_11845 [XTR17123.1]
GH91
  ACQK5W_09885 [XTR16766.1]
GH102
  ACQK5W_14970 (MltA) [XTR17687.1]
GH103
  ACQK5W_10465 [XTR16876.1]
  ACQK5W_14620 (MltB) [XTR17622.1]
GH105
  ACQK5W_00815 [XTR18606.1]
GH154
  ACQK5W_11855 [XTR20337.1]
GH186
  ACQK5W_12765 [XTR17296.1]
  ACQK5W_07325 [XTR20293.1]
GT1
  ACQK5W_04495 [XTR19277.1]
GT2
  ACQK5W_12195 [XTR17186.1]
  ACQK5W_07330 (MdoH) [XTR19787.1]
  ACQK5W_18860 [XTR18371.1]
  ACQK5W_12180 [XTR17183.1]
  ACQK5W_14710 [XTR17639.1]
  ACQK5W_16365 [XTR17931.1]
  ACQK5W_18880 [XTR18373.1]
  ACQK5W_18900 [XTR18377.1]
  ACQK5W_00700 (BcsA) [XTR18588.1]
GT4
  ACQK5W_12170 [XTR17181.1]
  ACQK5W_18890 [XTR18375.1]
  ACQK5W_18825 [XTR20405.1]
  ACQK5W_18870 [XTR20407.1]
  ACQK5W_12185 [XTR17184.1]
GT5
  ACQK5W_01265 (GlgA) [XTR18688.1]
GT8
  ACQK5W_14020 [XTR17524.1]
  ACQK5W_11750 [XTR17106.1]
GT9
  ACQK5W_18885 (RfaQ) [XTR18374.1]
  ACQK5W_18850 (RfaF) [XTR18369.1]
  ACQK5W_18855 (RfaC) [XTR18370.1]
GT19
  ACQK5W_15440 (LpxB) [XTR17761.1]
GT20
  ACQK5W_11115 (OtsA) [XTR16995.1]
GT26
  ACQK5W_18335 (WecG) [XTR18278.1]
GT28
  ACQK5W_03625 (MurG) [XTR19116.1]
GT30
  ACQK5W_18895 (WaaA) [XTR18376.1]
GT35
  ACQK5W_00365 (MalP) [XTR18526.1]
  ACQK5W_01270 (GlgP) [XTR18689.1]
GT51
  ACQK5W_15610 (MrcB) [XTR17795.1]
  ACQK5W_01385 (MrcA) [XTR18711.1]
  ACQK5W_17550 (MtgA) [XTR18148.1]
GT56
  ACQK5W_18345 [XTR18280.1]
GT81
  ACQK5W_11660 [XTR17092.1]
GT119
  ACQK5W_03620 (FtsW) [XTR19115.1]
  ACQK5W_05675 (MrdB) [XTR19492.1]
GT120
  ACQK5W_18340 (WzyE) [XTR18279.1]
GT121
  ACQK5W_14025 [XTR17525.1]
GT122
  ACQK5W_12190 [XTR17185.1]
  ACQK5W_12135 [XTR17175.1]
PL22
  ACQK5W_00440 [XTR18541.1]
CE4
  ACQK5W_15235 (PuuE) [XTR17729.1]
CE9
  ACQK5W_05815 (NagA) [XTR19513.1]
CE11
  ACQK5W_03655 (LpxC) [XTR19122.1]
CBM48+GH13
  ACQK5W_01255 (GlgX) [XTR18686.1]
  ACQK5W_09300 (GlgX) [XTR20149.1]
  ACQK5W_01250 (GlgB) [XTR18685.1]
  ACQK5W_09290 (TreZ) [XTR20147.1]
CBM50
  ACQK5W_04820 (LysM) [XTR19339.1]
  ACQK5W_14730 (NlpD) [XTR17643.1]
  ACQK5W_10895 (MepM) [XTR16955.1]
  ACQK5W_16125 [XTR17890.1]
CBM50+CBM50
  ACQK5W_02545 (AmiB) [XTR20244.1]